# Aminoacyl-tRNA biosynthesis - Zobellia laminariae
KEGG pathway zla00970
Organism: Zobellia laminariae (Prokaryotes > Bacteria > Bacteroidota > Zobellia)
Projected from a reference pathway through KEGG orthologs, so not all of it need apply to this organism.
Only part of this genome's gene assignments is listed here.
Class: Genetic Information Processing > Translation

## Reactions
L-Alanine => L-Alanyl-tRNA. ATP + L-Alanine + tRNA(Ala) <=> AMP + Diphosphate + L-Alanyl-tRNA (R03038, EC 6.1.1.7). Catalysed by alanyl-tRNA synthetase: alaS (Q5W13_04870).
L-Arginine => L-Arginyl-tRNA(Arg). ATP + L-Arginine + tRNA(Arg) <=> AMP + Diphosphate + L-Arginyl-tRNA(Arg) (R03646, EC 6.1.1.19). Catalysed by arginyl-tRNA synthetase: argS (Q5W13_12695).
L-Glutamine => Glutaminyl-tRNA. ATP + L-Glutamine + tRNA(Gln) <=> AMP + Diphosphate + Glutaminyl-tRNA (R03652, EC 6.1.1.18). Catalysed by glutaminyl-tRNA synthetase: Q5W13_08455.
Glycine => Glycyl-tRNA(Gly). ATP + Glycine + tRNA(Gly) <=> AMP + Diphosphate + Glycyl-tRNA(Gly) (R03654, EC 6.1.1.14). Catalysed by glycyl-tRNA synthetase: Q5W13_06950.
L-Histidine => L-Histidyl-tRNA(His). ATP + L-Histidine + tRNA(His) <=> AMP + Diphosphate + L-Histidyl-tRNA(His) (R03655, EC 6.1.1.21). Catalysed by histidyl-tRNA synthetase: hisS (Q5W13_17135).
L-Leucine => L-Leucyl-tRNA. ATP + L-Leucine + tRNA(Leu) <=> AMP + Diphosphate + L-Leucyl-tRNA (R03657, EC 6.1.1.4). Catalysed by leucyl-tRNA synthetase: Q5W13_10620.
L-Methionine => L-Methionyl-tRNA. ATP + L-Methionine + tRNA(Met) <=> AMP + Diphosphate + L-Methionyl-tRNA (R03659, EC 6.1.1.10). Catalysed by methionyl-tRNA synthetase: metG (Q5W13_06675).
L-Phenylalanine => L-Phenylalanyl-tRNA(Phe). ATP + L-Phenylalanine + tRNA(Phe) <=> AMP + Diphosphate + L-Phenylalanyl-tRNA(Phe) (R03660, EC 6.1.1.20). Catalysed by phenylalanyl-tRNA synthetase beta chain: pheT (Q5W13_17560).
L-Serine => L-Seryl-tRNA(Ser). ATP + L-Serine + tRNA(Ser) <=> AMP + Diphosphate + L-Seryl-tRNA(Ser) (R03662, EC 6.1.1.11). Catalysed by seryl-tRNA synthetase: serS (Q5W13_06495).
L-Valine => L-Valyl-tRNA(Val). ATP + L-Valine + tRNA(Val) <=> AMP + Diphosphate + L-Valyl-tRNA(Val) (R03665, EC 6.1.1.9). Catalysed by valyl-tRNA synthetase: Q5W13_03310.
L-Glutamate => L-Glutamyl-tRNA(Glu). tRNA(Glu) + L-Glutamate + ATP <=> L-Glutamyl-tRNA(Glu) + Diphosphate + AMP (R05578, EC 6.1.1.17). Catalysed by glutamyl-tRNA synthetase: gltX (Q5W13_08480).
L-Serine => L-Seryl-tRNA(Sec). ATP + L-Serine + tRNA(Sec) <=> AMP + Diphosphate + L-Seryl-tRNA(Sec) (R08218, EC 6.1.1.11). Catalysed by seryl-tRNA synthetase: serS.

## Other genes on the map
Q5W13_09700: tRNA-Asn [K14220]
